Histidine metabolism - Bacteroides cellulosilyticus
KEGG pathway bcel00340
Organism: Bacteroides cellulosilyticus (Prokaryotes > Bacteria > Bacteroidota > Bacteroides)
Derived from the reference map by orthology, which does not show that the pathway is active here.
Class: Metabolism > Amino acid metabolism

## Histidine biosynthesis, PRPP => histidine (module M00026, complete in this genome)
(1) 5-Phospho-alpha-D-ribose 1-diphosphate <=> 1-(5-Phospho-D-ribosyl)-ATP. 1-(5-Phospho-D-ribosyl)-ATP + Diphosphate <=> ATP + 5-Phospho-alpha-D-ribose 1-diphosphate (R01071, EC 2.4.2.17). Catalysed by ATP phosphoribosyltransferase: hisG (BcellWH2_01075).
(2) 1-(5-Phospho-D-ribosyl)-ATP => Phosphoribosyl-AMP. 1-(5-Phospho-D-ribosyl)-ATP + H2O <=> Phosphoribosyl-AMP + Diphosphate (R04035, EC 3.6.1.31). Catalysed by phosphoribosyl-AMP cyclohydrolase / phosphoribosyl-ATP pyrophosphohydrolase: hisE (BcellWH2_05053).
(3) Phosphoribosyl-AMP => 5-(5-Phospho-D-ribosylaminoformimino)-1-(5-phosphoribosyl)-imidazole-4-carboxamide. Phosphoribosyl-AMP + H2O <=> 5-(5-Phospho-D-ribosylaminoformimino)-1-(5-phosphoribosyl)-imidazole-4-carboxamide (R04037, EC 3.5.4.19). Catalysed by phosphoribosyl-AMP cyclohydrolase / phosphoribosyl-ATP pyrophosphohydrolase: hisE.
(4) 5-(5-Phospho-D-ribosylaminoformimino)-1-(5-phosphoribosyl)-imidazole-4-carboxamide <=> N-(5'-Phospho-D-1'-ribulosylformimino)-5-amino-1-(5''-phospho-D-ribosyl)-4-imidazolecarboxamide (R04640, EC 5.3.1.16). Catalysed by phosphoribosylformimino-5-aminoimidazole carboxamide ribotide isomerase: hisA (BcellWH2_05051).
(5) N-(5'-Phospho-D-1'-ribulosylformimino)-5-amino-1-(5''-phospho-D-ribosyl)-4-imidazolecarboxamide => D-erythro-1-(Imidazol-4-yl)glycerol 3-phosphate. N-(5'-Phospho-D-1'-ribulosylformimino)-5-amino-1-(5''-phospho-D-ribosyl)-4-imidazolecarboxamide + L-Glutamine <=> D-erythro-1-(Imidazol-4-yl)glycerol 3-phosphate + 1-(5'-Phosphoribosyl)-5-amino-4-imidazolecarboxamide + L-Glutamate (R04558, EC 4.3.2.10). Catalysed by imidazole glycerol-phosphate synthase subunit HisF: hisF (BcellWH2_05052); imidazole glycerol-phosphate synthase subunit HisH: hisH (BcellWH2_05050).
(6) D-erythro-1-(Imidazol-4-yl)glycerol 3-phosphate => 3-(Imidazol-4-yl)-2-oxopropyl phosphate. D-erythro-1-(Imidazol-4-yl)glycerol 3-phosphate <=> 3-(Imidazol-4-yl)-2-oxopropyl phosphate + H2O (R03457, EC 4.2.1.19). Catalysed by imidazoleglycerol-phosphate dehydratase / histidinol-phosphatase: hisB (BcellWH2_01072).
(7) 3-(Imidazol-4-yl)-2-oxopropyl phosphate <=> L-Histidinol phosphate. L-Histidinol phosphate + 2-Oxoglutarate <=> 3-(Imidazol-4-yl)-2-oxopropyl phosphate + L-Glutamate (R03243, EC 2.6.1.9). Catalysed by histidinol-phosphate aminotransferase: hisC (BcellWH2_01073).
(8) L-Histidinol phosphate => L-Histidinol. L-Histidinol phosphate + H2O <=> L-Histidinol + Orthophosphate (R03013, EC 3.1.3.15). Catalysed by imidazoleglycerol-phosphate dehydratase / histidinol-phosphatase: hisB; histidinol-phosphatase (PHP family): hisK (BcellWH2_01044), BcellWH2_04201.
(9) L-Histidinol => L-Histidinal. L-Histidinol + NAD+ <=> L-Histidinal + NADH + H+ (R03012, EC 1.1.1.23). Catalysed by histidinol dehydrogenase: hisD (BcellWH2_01074).
(10) L-Histidinal => L-Histidine. L-Histidinal + H2O + NAD+ <=> L-Histidine + NADH + H+ (R01163, EC 1.1.1.23). Catalysed by histidinol dehydrogenase: hisD.

## Histidine degradation, histidine => N-formiminoglutamate => glutamate (module M00045, complete in this genome)
(1) L-Histidine => Urocanate. L-Histidine <=> Urocanate + Ammonia (R01168, EC 4.3.1.3). Catalysed by histidine ammonia-lyase: hutH_1 (BcellWH2_03454).
(2) Urocanate => 4-Imidazolone-5-propanoate. 4-Imidazolone-5-propanoate <=> Urocanate + H2O (R02914, EC 4.2.1.49). Catalysed by urocanate hydratase: hutU (BcellWH2_03450).
(3) 4-Imidazolone-5-propanoate => N-Formimino-L-glutamate. 4-Imidazolone-5-propanoate + H2O <=> N-Formimino-L-glutamate (R02288, EC 3.5.2.7). Catalysed by imidazolonepropionase: hutI (BcellWH2_03452).
(4) N-Formimino-L-glutamate => N-Formyl-L-glutamate. Reaction R02286. No gene is listed for this step.
(5) N-Formyl-L-glutamate => L-Glutamate. Reaction R00525. No gene is listed for this step.
Alternative to steps 4-5: N-Formimino-L-glutamate <=> L-Glutamate. 5-Formiminotetrahydrofolate + L-Glutamate <=> Tetrahydrofolate + N-Formimino-L-glutamate (R02287, EC 2.1.2.5). Catalysed by glutamate formiminotransferase / 5-formyltetrahydrofolate cyclo-ligase: BcellWH2_03451.

## Modules complete in this genome
Histidine biosynthesis, PRPP => histidine (M00026)
Histidine degradation, histidine => N-formiminoglutamate => glutamate (M00045)
